MapMan bin: DNA damage response > homologous recombination repair (HR) > Smc5-Smc6 complex > NSE1-NSE3-NSE4 subcomplex > ubiquitin ligase component NSE1
Species: Brassica oleracea
Database: MapMan bin assignment (PLAZA 5.0)
Identifier: 14.3.6.2.2
Parent bin: DNA damage response > homologous recombination repair (HR) > Smc5-Smc6 complex > NSE1-NSE3-NSE4 subcomplex

Genes assigned to this bin (3):
- BolC9t58356H
- BolC2t07101H
- BolC2t07100H
